# Sulfur metabolism - Fusarium musae
KEGG pathway fmu00920
Organism: Fusarium musae (Eukaryotes > Fungi > Ascomycetes > Sordariomycetes)
Projected from a reference pathway through KEGG orthologs, so not all of it need apply to this organism.
Class: Metabolism > Energy metabolism

Assimilatory sulfate reduction, sulfate => H2S (module M00176, complete in this genome)
1) Sulfate <=> Adenylyl sulfate. ATP + Sulfate <=> Diphosphate + Adenylyl sulfate (R00529, EC 2.7.7.4). Catalysed by sulfate adenylyltransferase: MET3 (J7337_008814).
2) Adenylyl sulfate => 3'-Phosphoadenylyl sulfate. ATP + Adenylyl sulfate <=> ADP + 3'-Phosphoadenylyl sulfate (R00509, EC 2.7.1.25). Catalysed by adenylylsulfate kinase: J7337_000567.
3) 3'-Phosphoadenylyl sulfate => Sulfite. Thioredoxin + 3'-Phosphoadenylyl sulfate <=> Thioredoxin disulfide + Sulfite + Adenosine 3',5'-bisphosphate (R02021, EC 1.8.4.8). Catalysed by phosphoadenosine phosphosulfate reductase: J7337_008546.
4) Sulfite <=> Hydrogen sulfide. Hydrogen sulfide + 3 NADP+ + 3 H2O <=> Sulfite + 3 NADPH + 3 H+ (R00858, EC 1.8.1.2). Catalysed by sulfite reductase (NADPH) flavoprotein alpha-component: J7337_008477; sulfite reductase (NADPH) hemoprotein beta-component: J7337_005299.

Further reactions
- O-Acetyl-L-serine + Hydrogen sulfide => L-Cysteine. O-Acetyl-L-serine + Hydrogen sulfide <=> L-Cysteine + Acetate (R00897, EC 2.5.1.47). Catalysed by cysteine synthase: CYS12 (J7337_001309), CYS17 (J7337_002470); O-acetylhomoserine/O-acetylserine sulfhydrylase: J7337_000465, FUB7 (J7337_003441), J7337_006054, J7337_006059.
- Sulfate <=> Adenylyl sulfate. ADP + Sulfate <=> Orthophosphate + Adenylyl sulfate (R00530, EC 2.7.7.5). Catalysed by sulfate adenylyltransferase (ADP) / ATP adenylyltransferase: J7337_002260.
- 3'-Phosphoadenylyl sulfate => Adenylyl sulfate. 3'-Phosphoadenylyl sulfate + H2O <=> Adenylyl sulfate + Orthophosphate (R00508, EC 3.1.3.7). Catalysed by 3'(2'), 5'-bisphosphate nucleotidase: J7337_000164, J7337_002881, J7337_004088.
- Sulfite => Sulfate. Sulfite + Oxygen + H2O <=> Sulfate + Hydrogen peroxide (R00533, EC 1.8.3.1). Catalysed by sulfite oxidase: J7337_003194, J7337_007339, J7337_013621.
- O-Succinyl-L-homoserine + Hydrogen sulfide => Succinate + L-Homocysteine. O-Succinyl-L-homoserine + Hydrogen sulfide <=> L-Homocysteine + Succinate (R01288, EC 2.5.1.48). Catalysed by cystathionine gamma-synthase: J7337_001036, MET7 (J7337_007127), J7337_008853.
- Hydrogen sulfide => S-Sulfanylglutathione. Hydrogen sulfide + Glutathione + Quinone <=> S-Sulfanylglutathione + Hydroquinone (R11929, EC 1.8.5.8). Catalysed by eukaryotic sulfide quinone oxidoreductase: J7337_012804.
- Thiosulfate => Sulfite. Thiosulfate + Cyanide ion <=> Sulfite + Thiocyanate (R01931, EC 2.8.1.1). Catalysed by thiosulfate/3-mercaptopyruvate sulfurtransferase: J7337_000397.
- L-Homoserine => O-Succinyl-L-homoserine. Succinyl-CoA + L-Homoserine <=> CoA + O-Succinyl-L-homoserine (R01777, EC 2.3.1.46). Catalysed by homoserine O-acetyltransferase/O-succinyltransferase: FUB5 (J7337_003451), J7337_006051, J7337_009489.

Modules complete in this genome
- Assimilatory sulfate reduction, sulfate => H2S (M00176)
